Protoporphyrin-IX biosynthesis in Photinus pyralis

Class: Porphyrin-containing compound metabolism. Proteins placed by automatic annotation (unreviewed entries).

Sub-pathway: 5-aminolevulinate from glycine
Step 1 of 1: 5-aminolevulinate synthase (EC 2.3.1.37). Genes: PPYR_03138 (A0A5N4A241)
  succinyl-CoA + glycine + H(+) = 5-aminolevulinate + CO2 + CoA [RHEA:12921]

Sub-pathway: coproporphyrinogen-III from 5-aminolevulinate
Step 1 of 4: porphobilinogen synthase (EC 4.2.1.24). Genes: PPYR_00867 (A0A1Y1JY47)
  2 5-aminolevulinate = porphobilinogen + 2 H2O + H(+) [RHEA:24064]
Step 3 of 4: uroporphyrinogen-III synthase (EC 4.2.1.75). Genes: PPYR_08061 (A0A5N4AIB4)
  hydroxymethylbilane = uroporphyrinogen III + H2O [RHEA:18965]

Sub-pathway: protoporphyrin-IX from protoporphyrinogen-IX
Step 1 of 1: protoporphyrinogen oxidase (EC 1.3.3.4). Genes: PPYR_05285 (A0A1Y1N1Y6)
  protoporphyrinogen IX + 3 O2 = protoporphyrin IX + 3 H2O2 [RHEA:25576]

Not placed at a step:
Other members. Genes: PPYR_09703 (A0A1Y1LL53), PPYR_11909 (A0A5N4ACL9)
